One subsystem of EMBL GEMs Sedimentitalea nanhaiensis DSM 24252, a genome-scale metabolic model of Sedimentitalea nanhaiensis DSM 24252: 4 reactions and 5 genes.
The model file names no subsystems; reactions are grouped by the subsystem or pathway that their identifiers have in BiGG, VMH, KEGG or MetaCyc, so a group may be only a fragment of its pathway.

- Dihydroxyacetone phosphate => Methylglyoxal + Phosphate in the cytosol. Methylglyoxal synthase (EC 4.2.3.3), spontaneous (no gene).
- H+ + Methylglyoxal + NADPH => Acetol + NADP+ in the cytosol. Aldose reductase (methylglyoxal) (EC 1.1.1.-), encoded by WP_027260415.1.
- Reduced glutathione + Methylglyoxal => (R)-S-Lactoylglutathione in the cytosol. Lactoylglutathione lyase (EC 4.4.1.5), encoded by WP_027261506.1 or WP_027261720.1.
- H2O + (R)-S-Lactoylglutathione => Reduced glutathione + H+ + D-Lactate in the cytosol. Hydroxyacylglutathione hydrolase (EC 3.1.2.6), encoded by WP_036050239.1 or WP_081710590.1.

Subsystem: Methylglyoxal Metabolism